MapMan bin: Protein translocation > chloroplast > inner envelope TIC translocation system > TIC-20 complex > component Tic20-I/IV
Species: Solanum lycopersicum
Database: MapMan bin assignment (MapMan store resource 539)
Identifier: 23.1.3.1.1
Parent bin: Protein translocation > chloroplast > inner envelope TIC translocation system > TIC-20 complex

Genes assigned to this bin (2):
- LOC101258263 (protein TIC 20-I, chloroplastic)
- LOC101263407 (protein TIC 20-I, chloroplastic)
